Peptidyl-diphthamide biosynthesis in Acidianus hospitalis W1

Class: Protein modification. Proteins placed by automatic annotation (unreviewed entries).

Member: diphthine synthase (EC 2.1.1.98). Genes: dphB (Ahos_1400, F4B4Q3)
  2-[(3S)-amino-3-carboxypropyl]-L-histidyl-[translation elongation factor 2] + 3 S-adenosyl-L-methionine = diphthine-[translation elongation factor 2] + 3 S-adenosyl-L-homocysteine + 3 H(+) [RHEA:36415]
Member: 2-(3-amino-3-carboxypropyl)histidine synthase (EC 2.5.1.108). Genes: Ahos_1225 (F4B3S1)
  L-histidyl-[translation elongation factor 2] + S-adenosyl-L-methionine = 2-[(3S)-amino-3-carboxypropyl]-L-histidyl-[translation elongation factor 2] + S-methyl-5'-thioadenosine + H(+) [RHEA:36783]
Other members. Genes: Ahos_2009 (F4B857)
